Transport, extracellular in Sphingobium cloacae NBRC 102517
Subsystem of EMBL GEMs Sphingobium cloacae NBRC 102517, a genome-scale metabolic model of Sphingobium cloacae NBRC 102517. It holds 31 reactions and 21 genes.
The model file names no subsystems; reactions are grouped by the subsystem or pathway that their identifiers have in BiGG, VMH, KEGG or MetaCyc, so a group may be only a fragment of its pathway.

1. Acetaldehyde reversible transport
   Acetaldehyde [extracellular space] <=> Acetaldehyde [cytosol]
   Genes: none (spontaneous)

2. 2 oxoglutarate reversible transport via symport
   2-Oxoglutarate [extracellular space] + H+ [extracellular space] <=> 2-Oxoglutarate [cytosol] + H+ [cytosol]
   Genes: WP_083949211.1

3. Alanine-Sodium symporter
   L-Alanine [extracellular space] + Sodium [extracellular space] => L-Alanine [cytosol] + Sodium [cytosol]
   Genes: WP_066521145.1

4. L arganine reversible transport via proton symport
   L-Arginine [extracellular space] + H+ [extracellular space] => L-Arginine [cytosol] + H+ [cytosol]
   Genes: WP_066515300.1 or WP_066519352.1

5. ARGtiDF
   L-Arginine [extracellular space] <=> L-Arginine [cytosol]
   Genes: WP_066519352.1

6. Aspartate transport via proton symport (2 H)
   L-Aspartate [extracellular space] + 2 H+ [extracellular space] => L-Aspartate [cytosol] + 2 H+ [cytosol]
   Genes: WP_083949081.1

7. Benzoate transport (diffusion)
   Benzoate [extracellular space] <=> Benzoate [cytosol]
   Genes: none (spontaneous)

8. Choline transport via proton symport
   Choline [extracellular space] + H+ [extracellular space] <=> Choline [cytosol] + H+ [cytosol]
   Genes: WP_066515484.1

9. CO2 transporter via diffusion
   CO2 [extracellular space] <=> CO2 [cytosol]
   Genes: none (spontaneous)

10. Ethanolamine transport via diffusion  extracellular
   Ethanolamine [extracellular space] <=> Ethanolamine [cytosol]

11. Fumarate transport via proton symport (2 H)
   Fumarate [extracellular space] + 2 H+ [extracellular space] => Fumarate [cytosol] + 2 H+ [cytosol]
   Genes: WP_083949081.1

12. D-glucose transport in via proton symport
   D-Glucose [extracellular space] + H+ [extracellular space] => D-Glucose [cytosol] + H+ [cytosol]
   Genes: WP_066516831.1

13. Glycolate transport via proton symport, reversible
   Glycolate [extracellular space] + H+ [extracellular space] <=> Glycolate [cytosol] + H+ [cytosol]

14. H2O transport via diffusion
   H2O [extracellular space] <=> H2O [cytosol]
   Genes: WP_066515706.1 (can also be spontaneous)

15. H2St
   Hydrogen sulfide [extracellular space] <=> Hydrogen sulfide [cytosol]
   Genes: none (spontaneous)

16. Potassium reversible transport  via proton symport
   H+ [extracellular space] + Potassium [extracellular space] => H+ [cytosol] + Potassium [cytosol]
   Genes: WP_066516444.1

17. Lactose transport via proton symport
   H+ [extracellular space] + Lactose [extracellular space] <=> H+ [cytosol] + Lactose [cytosol]

18. LYStiDF
   L-Lysine [extracellular space] <=> L-Lysine [cytosol]
   Genes: WP_066519352.1

19. Malate transport via proton symport (2 H)
   2 H+ [extracellular space] + L-Malate [extracellular space] => 2 H+ [cytosol] + L-Malate [cytosol]
   Genes: WP_083949081.1

20. Sodium proton antiporter  HNA is 11
   Sodium [cytosol] + H+ [extracellular space] => H+ [cytosol] + Sodium [extracellular space]
   Genes: WP_066514569.1 or WP_066514572.1 or WP_066514579.1 or WP_066514580.1 or WP_066514763.1

21. Ammonia reversible transport
   Ammonium [extracellular space] <=> Ammonium [cytosol]
   Genes: WP_066514302.1 (can also be spontaneous)

22. O2 transport  diffusion
   O2 [extracellular space] <=> O2 [cytosol]
   Genes: none (spontaneous)

23. Ornithine transport via diffusion
   Ornithine [extracellular space] <=> Ornithine [cytosol]
   Genes: WP_066519352.1

24. Phosphate reversible transport via symport
   H+ [extracellular space] + Phosphate [extracellular space] <=> H+ [cytosol] + Phosphate [cytosol]
   Genes: WP_066517368.1 or WP_066518534.1

25. Pantothenate reversible transport via proton symport
   H+ [extracellular space] + (R)-Pantothenate [extracellular space] <=> H+ [cytosol] + (R)-Pantothenate [cytosol]

26. L proline reversible transport via proton symport
   H+ [extracellular space] + L-Proline [extracellular space] <=> H+ [cytosol] + L-Proline [cytosol]
   Genes: WP_066515451.1

27. SO4t4 2
   2 Sodium [extracellular space] + Sulfate [extracellular space] => 2 Sodium [cytosol] + Sulfate [cytosol]
   Genes: WP_066518167.1

28. Spermidine transport out via proton antiport
   Spermidine [cytosol] + H+ [extracellular space] => H+ [cytosol] + Spermidine [extracellular space]
   Genes: WP_066516731.1

29. Succinate transport via proton symport (2 H)
   2 H+ [extracellular space] + Succinate [extracellular space] => 2 H+ [cytosol] + Succinate [cytosol]
   Genes: WP_083949081.1

30. Succinate transport via proton symport
   H+ [extracellular space] + Succinate [extracellular space] <=> H+ [cytosol] + Succinate [cytosol]
   Genes: WP_066518771.1

31. Xanthosine transport in via proton symport
   H+ [extracellular space] + Xanthosine [extracellular space] <=> H+ [cytosol] + Xanthosine [cytosol]